# Vesicle trafficking > post-Golgi trafficking > target membrane fusion > regulation > regulatory protein (alpha-SNAP/SEC17)

Organism: Salvia bowleyana
Source: MapMan bin assignment (PLAZA 5.0)

Genes assigned to this bin (5):
SalBow5G2606, SalBow5G3623, SalBow5G4052, SalBow5G4268, SalBow5G5020

Identifier: 22.3.5.2.5
Parent bin: Vesicle trafficking > post-Golgi trafficking > target membrane fusion > regulation
